Organism: Zea mays Ki3
Source: MaizeGDB_E2P2_Ki3 E2P2 pathway table (computationally predicted pathway/genome database)

Reaction steps:
1. β-carotene + dioxygen => all-trans-10'-apo-β-carotenal + β-ionone (EC 1.13.11.71)
   no enzyme is linked to this step in the database
2. all-trans-10'-apo-β-carotenal + dioxygen => 13-apo-β-carotenone + (2E,4E,6E)-4-methylocta-2,4,6-trienedial (EC 1.13.11.70)
   enzyme: all-trans-10'-apo-beta-carotenal 13,14-cleaving dioxygenase, encoded by Zm00029ab158400
3. all-trans-lycopene + 2 dioxygen => 4,9-dimethyldodeca-2,4,6,8,10-pentaene-1,12-dial + 2 pseudoionone
   no enzyme is linked to this step in the database
4. all-trans-lycopene + 2 dioxygen => 4,9,13-trimethyltetradeca-2,4,6,8,10,12-hexaene-1,14-dial + pseudoionone + geranial
   no enzyme is linked to this step in the database
5. all-trans-lycopene + 2 dioxygen => pseudoionone + 4,8,13-trimethylhexadeca-heptaenedial + sulcatone
   no enzyme is linked to this step in the database
6. zeaxanthin + 2 dioxygen => crocetin dialdehyde + 2 (3S)-3-hydroxycyclocitral (EC 1.14.99.42)
   no enzyme is linked to this step in the database
7. all-trans-lycopene + 2 dioxygen => 2 sulcatone + bixin aldehyde (EC 1.13.12)
   no enzyme is linked to this step in the database
8. violaxanthin + 2 dioxygen => 2 5,6-epoxy-3-hydroxy-9-apo-β-caroten-9-one + 4,9-dimethyldodeca-2,4,6,8,10-pentaene-1,12-dial (EC 1.13.11)
   no enzyme is linked to this step in the database
9. zeaxanthin + 2 dioxygen => 2 3-hydroxy-β-ionone + 4,9-dimethyldodeca-2,4,6,8,10-pentaene-1,12-dial (EC 1.14.99)
   no enzyme is linked to this step in the database
10. lutein + 2 dioxygen => 3-hydroxy-β-ionone + 3-hydroxy-9-apo-δ-caroten-9-one + 4,9-dimethyldodeca-2,4,6,8,10-pentaene-1,12-dial (EC 1.13.11)
   no enzyme is linked to this step in the database
11. β-carotene + 2 dioxygen => 2 β-ionone + 4,9-dimethyldodeca-2,4,6,8,10-pentaene-1,12-dial (EC 1.13.11)
   no enzyme is linked to this step in the database

Genes (1): Zm00029ab158400

This is the pathway carotenoid cleavage

Identifier: PWY-6806
Synonyms: carotenoid degradation; apocarotenoid biosynthesis
Pathway class: Metabolic Clusters; Terpenoid Degradation
Evidence in the reference record: experimental
References: PMID 11316814, 19120446, 15342640

Summary (from the reference record of this pathway):
Carotenoid cleavage dioxygenases (CCD) catalyze the oxidative cleavage of C-C double-bonds in carotenoids forming apocarotenoids [PMID 16616608, 20670614]. Apocarotenoids is a diverse class of compounds that play important physiological roles. For example, vitamin A (retinol and retinal) is required for vision in animals, abscisic acid is required for seed development in plants, and many small volatile aroma compounds such as beta-ionone give the characteristic of fruits and flowers. Some CCDs recognize specific carotenoid substrates, whereas others act upon a broad range of substrates. Some cleave specific double bonds while others can cleave double bonds at different positions. So far the best characterized plant CCDs include CCD1, CCD4, CCD7, CCD8, ZCD and LCD. CCD1 and CCD4 have been isolated from a number of plant species [PMID 11316814, 19264332, 15584954, 19120446, 18611853]. They generally show promiscuity in choice of substrates. For example, the rice CCD1, like the Arabidopsis CCD1, cleaves both linear and cyclic carotenoids at the 9,10 and 9',10' positions. In addition, the rice CCD1 also cleaves 5',6' and 7',8' double bonds in combination with cleavage at the 9,10 double bond [PMID 19120446]. The Arabidopsis CCD7 catalyzes a specific asymmetric 9,10-cleavage of beta-carotene to produce beta-ionone (C13) and 10'-apo-beta-carotenal (C27) [PMID 15342640]. 10'-apo-beta-carotenal is further cleaved by CCD8 [PMID 15342640]. ZCD from Crocus sativus is a zeaxanthin-specific CCD that cleaves 7,8(7',8') double bonds [PMID 12509521]. LCD from Bixa orellana is a lycopene-specific CCD that recognizes 5,6(5',6') double bonds [PMID 12829782]. Besides CCDs, Nine-cis-epoxy-carotenoid dioxygenases (NCEDs) is another enzyme class that catalyzes the oxidative cleavage of carotenoids. They specifically cleave the 11,12(11',12') double bond of 9-cis-violaxanthin or 9-cis-neoxanthin which leads to the synthesis of abscisic acid in plants [PMID 11532178].
